Pathway: Other glycan degradation - Etheostoma spectabile (orangethroat darter)
KEGG pathway esp00511
Organism: Etheostoma spectabile (orangethroat darter) (Eukaryotes > Animals > Fishes > other Teleostei)
Derived from the reference map by orthology, which does not show that the pathway is active here.
Class: Metabolism > Glycan biosynthesis and metabolism

[Genes]
  neu1 (116702023): sialidase-1 [K01186; EC 3.2.1.18]
  man2c1 (116694507): alpha-mannosidase 2C1 [K01191; EC 3.2.1.24]
  manba (116686105): beta-mannosidase [K01192; EC 3.2.1.25]
  gba1 (116691359): lysosomal acid glucosylceramidase [K01201; EC 3.2.1.45]
  fuca2 (116670361): plasma alpha-L-fucosidase [K01206; EC 3.2.1.51]
  116701798: tissue alpha-L-fucosidase-like [K01206; EC 3.2.1.51]
  fuca1 (116702095): tissue alpha-L-fucosidase [K01206; EC 3.2.1.51]
  engase (116703714): cytosolic endo-beta-N-acetylglucosaminidase [K01227; EC 3.2.1.96]
  aga (116696523): N(4)-(beta-N-acetylglucosaminyl)-L-asparaginase [K01444; EC 3.5.1.26]
  glb1 (116699133): beta-galactosidase [K12309; EC 3.2.1.23]
  man2b2 (116706963): epididymis-specific alpha-mannosidase [K12312; EC 3.2.1.24]
  neu4 (116677643): sialidase-4-like [K12357; EC 3.2.1.18]
  116700336: sialidase-3-like [K12357; EC 3.2.1.18]
  hexa (116694218): beta-hexosaminidase subunit alpha-like [K12373; EC 3.2.1.52]
  hexb (116704199): beta-hexosaminidase subunit beta isoform X1 [K12373; EC 3.2.1.52]
  hexd (116671123): hexosaminidase D [K14459; EC 3.2.1.52]
  gba2 (116706995): non-lysosomal glucosylceramidase [K17108; EC 3.2.1.45]
